A KEGG organism pathway
Organism: Apibacter sp. B2966 (Prokaryotes > Bacteria > Bacteroidota > Apibacter)
Projected from a reference pathway through KEGG orthologs, so not all of it need apply to this organism.

[Genes]
- recJ (G8C43_06360): single-stranded-DNA-specific exonuclease RecJ [K07462; EC 3.1.-.-]
- ssb (G8C43_04015): single-stranded DNA-binding protein [K03111]
- recF (G8C43_03225): DNA replication and repair protein RecF [K03629]
- G8C43_07450: DNA repair protein RecO [K03584]
- recR (G8C43_02200): recombination protein RecR [K06187]
- recA (G8C43_07595): recombinase RecA [K03553]
- polA (G8C43_01920): DNA polymerase I [K02335; EC 2.7.7.7]
- ruvA (G8C43_03625): Holliday junction branch migration protein RuvA [K03550]
- ruvB (G8C43_05405): Holliday junction branch migration DNA helicase RuvB [K03551; EC 5.6.2.4]
- ruvC (G8C43_06345): crossover junction endodeoxyribonuclease RuvC [K01159; EC 3.1.21.10]
- recG (G8C43_04490): ATP-dependent DNA helicase RecG [K03655; EC 5.6.2.4]
- dnaE (G8C43_03890): DNA polymerase III subunit alpha [K02337; EC 2.7.7.7]
- dnaN (G8C43_08615): DNA polymerase III subunit beta [K02338; EC 2.7.7.7]
- dnaX (G8C43_09350): DNA polymerase III subunit gamma/tau [K02343; EC 2.7.7.7]
- holA (G8C43_05000): DNA polymerase III subunit delta [K02340; EC 2.7.7.7]
- G8C43_05355: DNA polymerase III subunit delta' [K02341; EC 2.7.7.7]
- G8C43_04725: 3'-5' exonuclease [K02342; EC 2.7.7.7]
- G8C43_07535: 3'-5' exonuclease [K02342; EC 2.7.7.7]
- priA (G8C43_01650): primosomal protein N' [K04066; EC 5.6.2.4]

The pathway described above: Homologous recombination - Apibacter sp. B2966
KEGG pathway apib03440
Class: Genetic Information Processing > Replication and repair
